L-cysteine biosynthesis in Desulforamulus reducens MI-1

Class: Amino-acid biosynthesis. Proteins placed by automatic annotation (unreviewed entries).

Sub-pathway: L-cysteine from L-serine
Step 1 of 2: serine O-acetyltransferase (EC 2.3.1.30). Genes: Dred_0192 (A4J0Y8)
  L-serine + acetyl-CoA = O-acetyl-L-serine + CoA [RHEA:24560]
Step 2 of 2: cysteine synthase (EC 2.5.1.47). Genes: Dred_2871 (A4J8H2)
  O-acetyl-L-serine + hydrogen sulfide = L-cysteine + acetate [RHEA:14829]
